Organism: Eucalyptus grandis
Source: MapMan bin assignment (MapMan 3, Phytozome 201)

Genes assigned to this bin (1):
- LOC104425766 (long chain base biosynthesis protein 2a)

MapMan bin: lipid metabolism > 'exotics' (steroids, squalene etc) > sphingolipids > serine C-palmitoyltransferase
Identifier: 11.8.1.2
Parent bin: lipid metabolism > 'exotics' (steroids, squalene etc) > sphingolipids
